Cellular respiration > oxidative phosphorylation > alternative NAD(P)H dehydrogenase activities > type-II NAD(P)H dehydrogenase activities > NAD(P)H dehydrogenase (NDC)
Cardamine hirsuta, MapMan bin assignment (PLAZA 5.0)

Identifier: 2.4.2.1.3
Parent bin: Cellular respiration > oxidative phosphorylation > alternative NAD(P)H dehydrogenase activities > type-II NAD(P)H dehydrogenase activities

Genes assigned to this bin (1):
- CARHR204260
